Pyrimidine metabolism - Bacillus paramycoides JYZ-SD5
KEGG pathway bpay00240
Organism: Bacillus paramycoides JYZ-SD5 (Prokaryotes > Bacteria > Bacilli > Caryophanales)
Derived from the reference map by orthology, which does not show that the pathway is active here.
Only part of this genome's gene assignments is listed here.
Class: Metabolism > Nucleotide metabolism

Reactions
(S)-Dihydroorotate <=> Orotate. (S)-Dihydroorotate + NAD+ <=> Orotate + H+ + NADH (R01869, EC 1.3.1.14). Catalysed by dihydroorotate dehydrogenase electron transfer subunit: pyrK (AAG068_19485); dihydroorotate dehydrogenase (NAD+) catalytic subunit: pyrD (AAG068_19480).
Orotate + 5-Phospho-alpha-D-ribose 1-diphosphate <=> Orotidine 5'-phosphate. Orotidine 5'-phosphate + Diphosphate <=> Orotate + 5-Phospho-alpha-D-ribose 1-diphosphate (R01870, EC 2.4.2.10). Catalysed by orotate phosphoribosyltransferase: pyrE (AAG068_03200), pyrE (AAG068_19470).
dTMP => dTDP. ATP + dTMP <=> ADP + dTDP (R02094, EC 2.7.4.9). Catalysed by dTMP kinase: tmk (AAG068_00185).
Uracil => UMP. UMP + Diphosphate <=> Uracil + 5-Phospho-alpha-D-ribose 1-diphosphate (R00966, EC 2.4.2.9). Catalysed by pyrimidine operon attenuation protein / uracil phosphoribosyltransferase: pyrR (AAG068_19515).
dUMP => dUDP. ATP + dUMP <=> ADP + dUDP (R02098, EC 2.7.4.9). Catalysed by dTMP kinase: tmk.
